DTTP biosynthesis in Mycobacterium dioxanotrophicus

Class: Pyrimidine metabolism. Proteins placed by automatic annotation (unreviewed entries).

Member: thymidylate synthase (EC 2.1.1.45). Genes: thyA (BTO20_22305, A0A1Y0C772)
  dUMP + (6R)-5,10-methylene-5,6,7,8-tetrahydrofolate = 7,8-dihydrofolate + dTMP [RHEA:12104]
Member: thymidylate synthase (FAD) (EC 2.1.1.148). Genes: thyX (BTO20_22225, A0A1Y0C705)
  dUMP + (6R)-5,10-methylene-5,6,7,8-tetrahydrofolate + NADPH + H(+) = dTMP + (6S)-5,6,7,8-tetrahydrofolate + NADP(+) [RHEA:29043]
